Organism: Brassica oleracea
Source: MapMan bin assignment (PLAZA 5.0)

Large subunit (2):
BolC4t25824H, BolC8t47666H

Small subunit (3):
BolC3t15222H, BolC4t22054H, BolC4t22055H

MapMan bin: Clade-specific metabolism > Brassicaceae > glucosinolate biosynthesis > methylthioalkylmalate isomerase heterodimer
Identifier: 30.1.1.3
Parent bin: Clade-specific metabolism > Brassicaceae > glucosinolate biosynthesis
Child terms with annotated genes: Clade-specific metabolism > Brassicaceae > glucosinolate biosynthesis > methylthioalkylmalate isomerase heterodimer > large subunit (2); Clade-specific metabolism > Brassicaceae > glucosinolate biosynthesis > methylthioalkylmalate isomerase heterodimer > small subunit (3)
